AGORA2 Paeniclostridium sordellii UMC1: Alanine and aspartate metabolism
Organism: Paeniclostridium sordellii UMC1
6 reactions and 13 genes.
Reactions are grouped by the subsystem they have in other AGORA2 strains.

1. Alanine Racemase (ALAR), EC 5.1.1.1
   L-alanine <=> D-alanine  (cytoplasm)
   Genes: Paeniclostridium_sordellii_UMC1__.RAST.CDS.2336 or Paeniclostridium_sordellii_UMC1__.RAST.CDS.1197

2. D-alanine--D-alanine ligase (EC 6.3.2.4) (ALAALA)
   2 D-alanine + ATP => ADP + D-Alanyl-D-alanine + H+ + phosphate  (cytoplasm)

3. asparagine synthetase (ASNS2), EC 6.3.1.1
   L-aspartate + ATP + Ammonium => AMP + L-asparagine + H+ + Diphosphate  (cytoplasm)
   Genes: Paeniclostridium_sordellii_UMC1__.RAST.CDS.2182

4. L-Asparagine Amidohydrolase / Cyanoamino Acid Metabolism / Nitrogen Metabolism Ec:3.5.1.1 Ec:3.5.1.38 (r0127)
   L-asparagine + H2O => L-aspartate + Ammonium  (cytoplasm)
   Genes: Paeniclostridium_sordellii_UMC1__.RAST.CDS.3276

5. L-aspartase (ASPT), EC 4.3.1.1
   L-aspartate => Fumarate + Ammonium  (cytoplasm)

6. Aspartate Transaminase (ASPTA), EC 2.6.1.1
   2-Oxoglutarate + L-aspartate <=> L-glutamate + Oxaloacetate  (cytoplasm)
   Genes: Paeniclostridium_sordellii_UMC1__.RAST.CDS.2298 or Paeniclostridium_sordellii_UMC1__.RAST.CDS.1837 or Paeniclostridium_sordellii_UMC1__.RAST.CDS.2993 or Paeniclostridium_sordellii_UMC1__.RAST.CDS.1123 or Paeniclostridium_sordellii_UMC1__.RAST.CDS.2816 or Paeniclostridium_sordellii_UMC1__.RAST.CDS.3167 or Paeniclostridium_sordellii_UMC1__.RAST.CDS.2568 or Paeniclostridium_sordellii_UMC1__.RAST.CDS.35 or Paeniclostridium_sordellii_UMC1__.RAST.CDS.1991